L-kynurenine degradation in Toxocara canis

Class: Amino-acid degradation. Proteins placed by automatic annotation (unreviewed entries).

Sub-pathway: L-alanine and anthranilate from L-kynurenine
Step 1 of 1: kynureninase (EC 3.7.1.3). Genes: flu-2 (Tcan_13672, A0A0B2VPD6)
  L-kynurenine + H2O = anthranilate + L-alanine + H(+) [RHEA:16813]
  3-hydroxy-L-kynurenine + H2O = 3-hydroxyanthranilate + L-alanine + H(+) [RHEA:25143]

Not placed at a step:
Other members. Genes: CCBL2 (Tcan_11714, A0A0B2UWK7)
